Organism: Rosa chinensis

Inferred computationally, by protein orthology, from the curated rice pathway; names of forms and residue numbers follow that pathway's proteins.

Steps, following the curated links (steps without a link are placed after those that make their inputs):

Step 1. Formation of GINS complex
Inputs: Homologues of PSF1 + LOC112181610 + LOC112181664 + LOC112198528
Outputs: GINS complex
Takes place in: nucleoplasm
Where:
  Homologues of PSF1 = any of LOC112189702, LOC112189208
  GINS complex = complex of Homologues of PSF1, LOC112181610, LOC112181664, LOC112198528
Leads to: step 2

Step 2. Recruitment of multiple proteins at replication fork
Inputs: LOC112173365 + GINS complex + MCM2-7 + Replication Fork
Outputs: Unwinding complex at replication fork
Takes place in: nucleoplasm
Where:
  MCM2-7 = complex of LOC112198333, Homologues of MCM3, Homologues of MCM4, LOC112186878, LOC112201691, LOC112176932
  Homologues of MCM3 = any of LOC112203072, LOC112166531
  Homologues of MCM4 = any of LOC112173086, RchiOBHm_Chr6g0266891
  Unwinding complex at replication fork = complex of Replication Fork, LOC112173365, GINS complex, MCM2-7

Step 3. Synthesis of 6-10 nucelotide RNA primer at origin
Inputs: DNA polymerase alpha:primase:POLE:origin complex + NTP
Outputs: POLE + RNA primer:origin duplex:DNA polymerase alpha:primase complex
Takes place in: nucleoplasm
Catalyst: DNA polymerase alpha:primase:POLE:origin complex, DNA-directed RNA polymerase activity (EC 2.7.7.6)
Where:
  DNA polymerase alpha:primase:POLE:origin complex = complex of LOC112186501, LOC112197554, LOC112198392, RchiOBHm_Chr6g0245381, 2 Ghost homologue of POLE1, Ghost homologue of POLE2, LOC112175095, origin of replication
  NTP = any of ATP, CTP, GTP, UTP
  POLE = complex of Ghost homologue of POLE1, LOC112175095
  RNA primer:origin duplex:DNA polymerase alpha:primase complex = complex of RNA primer, origin of replication, DNA polymerase alpha:primase
  DNA polymerase alpha:primase = complex of LOC112186501, LOC112197554, LOC112198392, RchiOBHm_Chr6g0245381
Follows, from another pathway: Binding of DNA polymerase alpha:primase at origin
Leads to: step 4

Step 4. Synthesis of 20 nucelotide primer at origin
Inputs: RNA primer:origin duplex:DNA polymerase alpha:primase complex + dATP + dCTP + dGTP + dTTP
Outputs: RNA primer:origin duplex:DNA primer
Takes place in: nucleoplasm
Catalyst: DNA polymerase alpha:primase, DNA-directed DNA polymerase activity (EC 2.7.7.7)
Where:
  RNA primer:origin duplex:DNA primer = complex of DNA primer, RNA primer:origin duplex:DNA polymerase alpha:primase complex
Leads on, in another pathway, to: Binding of RFC

Step 5. MCM2-7 mediated fork unwinding
Inputs: Replication Fork
Outputs: Unwound Replication Fork
Takes place in: nucleoplasm
Catalyst: MCM2-7, helicase activity
Leads on, in another pathway, to: Leading strand synthesis; Lagging strand synthesis

Genes (19): LOC112166531, LOC112173086, LOC112173365, LOC112175095, LOC112176932, LOC112181610, LOC112181664, LOC112186501, LOC112186878, LOC112189208, LOC112189702, LOC112197554, LOC112198333, LOC112198392, LOC112198528, LOC112201691, LOC112203072, RchiOBHm_Chr6g0245381, RchiOBHm_Chr6g0266891

Pathway: DNA replication Initiation
Plant Reactome R-RCH-9675824; GO: DNA replication initiation (GO:0006270)

Part of: Synthesis of DNA